Organism: Capsicum annuum
Source: MapMan bin assignment (PLAZA 5.0)

Subunit 1 (1):
CAN.G890.26

Subunit 2 (2):
CAN.G1164.28 CAN.G318.1

MapMan bin: RNA biosynthesis > DNA-dependent RNA polymerase (Pol) complexes > Pol II catalytic components
Identifier: 15.1.2
Parent bin: RNA biosynthesis > DNA-dependent RNA polymerase (Pol) complexes
Child terms with annotated genes: RNA biosynthesis > DNA-dependent RNA polymerase (Pol) complexes > Pol II catalytic components > subunit 1 (1); RNA biosynthesis > DNA-dependent RNA polymerase (Pol) complexes > Pol II catalytic components > subunit 2 (2)
